EMBL GEMs Deinococcus puniceus DY1: Glycine and Serine Metabolism
Organism: Deinococcus puniceus DY1
7 reactions and 8 genes.
The model file names no subsystems; reactions are grouped by the subsystem or pathway that their identifiers have in BiGG, VMH, KEGG or MetaCyc, so a group may be only a fragment of its pathway.

1. Alanine glyoxylate aminotransferase  irreversible, EC 2.6.1.44
   L-Alanine + Glyoxylate ⇌ Glycine + Pyruvate  (cytosol)
   Genes: WP_064014048.1

2. Glycine hydroxymethyltransferase, reversible, EC 2.1.2.1
   L-Serine + 5,6,7,8-Tetrahydrofolate ⇌ Glycine + H2O + 5,10-Methylenetetrahydrofolate  (cytosol)
   Genes: WP_064016013.1

3. Glycine C-acetyltransferase, EC 2.3.1.37
   Acetyl-CoA + Glycine ⇌ L-2-Amino-3-oxobutanoate + CoA  (cytosol)
   Genes: WP_064015645.1

4. Phosphoglycerate dehydrogenase, EC 1.1.1.95
   3-Phospho-D-glycerate + NAD+ → 3-Phosphohydroxypyruvate + H+ + NADH  (cytosol)
   Genes: WP_064014024.1

5. Phosphoserine transaminase, EC 2.6.1.52
   3-Phosphohydroxypyruvate + L-Glutamate → 2-Oxoglutarate + O-Phospho-L-serine  (cytosol)

6. L-serine deaminase, EC 4.3.1.19
   L-Serine → Ammonium + Pyruvate  (cytosol)
   Genes: WP_064014125.1 or (WP_064014466.1 and WP_082869693.1)

7. L-threonine dehydrogenase, EC 1.1.1.103
   NAD+ + L-Threonine → L-2-Amino-3-oxobutanoate + H+ + NADH  (cytosol)
   Genes: WP_064014144.1